AMP biosynthesis via de novo pathway in Leadbettera azotonutricia ZAS-9

Class: Purine metabolism. Proteins placed by automatic annotation (unreviewed entries).

Sub-pathway: AMP from IMP
Step 1 of 2: adenylosuccinate synthase (EC 6.3.4.4). Genes: purA (TREAZ_1565, F5YDZ0)
  IMP + L-aspartate + GTP = N(6)-(1,2-dicarboxyethyl)-AMP + GDP + phosphate + 2 H(+) [RHEA:15753]
